Staphyloxanthin biosynthesis in Zunongwangia profunda SM-A87

Class: Carotenoid biosynthesis. Proteins placed by automatic annotation (unreviewed entries).

Other members. Genes: ZPR_1594 (D5BL30)
